# Novobiocin biosynthesis - Ectopseudomonas hydrolytica
KEGG pathway phf00401
Organism: Ectopseudomonas hydrolytica (Prokaryotes > Bacteria > other Gammaproteobacteria > Ectopseudomonas)
Genes are placed on KEGG's reference pathway by orthology. The organism may not use every step.
Only part of this genome's gene assignments is listed here.
Class: Metabolism > Biosynthesis of other secondary metabolites

Reactions
  L-Tyrosine <=> 3-(4-Hydroxyphenyl)pyruvate. L-Tyrosine + 2-Oxoglutarate <=> 3-(4-Hydroxyphenyl)pyruvate + L-Glutamate (R00734, EC 2.6.1.1, 2.6.1.57, 2.6.1.9). Catalysed by aspartate aminotransferase: NLY38_07050; histidinol-phosphate aminotransferase: hisC (NLY38_04480), hisC (NLY38_15705); aromatic-amino-acid transaminase: NLY38_09280.
